Lipid metabolism > galactolipid and sulfolipid biosynthesis > phosphatidate phosphatase
Arabidopsis thaliana, MapMan bin assignment (MapMan store resource 532)

Identifier: 5.3.1
Parent bin: Lipid metabolism > galactolipid and sulfolipid biosynthesis

Genes assigned to this bin (2):
- PAH1 (Lipin family protein)
- PAH2 (phosphatidic acid phosphohydrolase 2)
